Pathway: Inositol phosphate metabolism - Balaenoptera musculus (blue whale)
KEGG pathway bmus00562
Organism: Balaenoptera musculus (blue whale) (Eukaryotes > Animals > Mammals > Artiodactyla)
Projected from a reference pathway through KEGG orthologs, so not all of it need apply to this organism.
Class: Metabolism > Carbohydrate metabolism

## Inositol phosphate metabolism, PI=> PIP2 => Ins(1,4,5)P3 => Ins(1,3,4,5)P4 (module M00130, complete in this genome)
1) 1-Phosphatidyl-D-myo-inositol => 1-Phosphatidyl-1D-myo-inositol 4-phosphate. ATP + 1-Phosphatidyl-D-myo-inositol <=> ADP + 1-Phosphatidyl-1D-myo-inositol 4-phosphate (R03361, EC 2.7.1.67). Catalysed by phosphatidylinositol 4-kinase A: PI4KA (118879806); phosphatidylinositol 4-kinase type 2: PI4K2A (118882343), PI4K2B (118895574); phosphatidylinositol 4-kinase B: PI4KB (118894038).
2) 1-Phosphatidyl-1D-myo-inositol 4-phosphate => 1-Phosphatidyl-D-myo-inositol 4,5-bisphosphate. ATP + 1-Phosphatidyl-1D-myo-inositol 4-phosphate <=> ADP + 1-Phosphatidyl-D-myo-inositol 4,5-bisphosphate (R03469, EC 2.7.1.68). Catalysed by 1-phosphatidylinositol-4-phosphate 5-kinase: PIP5K1A (118886616), PIP5K1C (118891886), PIP5K1B (118897168); phosphatidylinositol-4-phosphate 5-kinase-like protein 1: PIP5KL1 (118897130).
3) 1-Phosphatidyl-D-myo-inositol 4,5-bisphosphate => D-myo-Inositol 1,4,5-trisphosphate. 1-Phosphatidyl-D-myo-inositol 4,5-bisphosphate + H2O <=> D-myo-Inositol 1,4,5-trisphosphate + 1,2-Diacyl-sn-glycerol (R03435, EC 3.1.4.11). Catalysed by phosphatidylinositol phospholipase C, gamma-1: PLCG1 (118881019); phosphatidylinositol phospholipase C, delta: PLCD3 (118887432), PLCD4 (118897697), PLCD1 (118903028); phosphatidylinositol phospholipase C, beta: PLCB4 (118881432), PLCB1 (118881571), PLCB2 (118889857), PLCB3 (118899866); phosphatidylinositol phospholipase C, gamma-2: PLCG2 (118885802); phosphatidylinositol phospholipase C, epsilon: PLCE1 (118882390); phosphatidylinositol phospholipase C, zeta: PLCZ1 (118902037); phosphatidylinositol phospholipase C, eta: PLCH1 (118894978), PLCH2 (118904581).
4) D-myo-Inositol 1,4,5-trisphosphate => 1D-myo-Inositol 1,3,4,5-tetrakisphosphate. ATP + D-myo-Inositol 1,4,5-trisphosphate <=> ADP + 1D-myo-Inositol 1,3,4,5-tetrakisphosphate (R03433, EC 2.7.1.127). Catalysed by 1D-myo-inositol-triphosphate 3-kinase: ITPKC (118885646), ITPKA (118888966), ITPKB (118899119).

## Inositol phosphate metabolism, Ins(1,3,4,5)P4 => Ins(1,3,4)P3 => myo-inositol (module M00131, complete in this genome)
1) 1D-myo-Inositol 1,3,4,5-tetrakisphosphate => 1D-myo-Inositol 1,3,4-trisphosphate. 1D-myo-Inositol 1,3,4,5-tetrakisphosphate + H2O <=> 1D-myo-Inositol 1,3,4-trisphosphate + Orthophosphate (R03430, EC 3.1.3.56). Catalysed by inositol polyphosphate 5-phosphatase INPP5A: INPP5A (118882765); inositol polyphosphate 5-phosphatase INPP5J/K: INPP5K (118886220), INPP5J (118906634).
2) 1D-myo-Inositol 1,3,4-trisphosphate => D-myo-Inositol 3,4-bisphosphate. 1D-myo-Inositol 1,3,4-trisphosphate + H2O <=> D-myo-Inositol 3,4-bisphosphate + Orthophosphate (R03427, EC 3.1.3.57). Catalysed by inositol polyphosphate 1-phosphatase: INPP1 (118898380).
3) D-myo-Inositol 3,4-bisphosphate => 1D-myo-Inositol 3-phosphate. D-myo-Inositol 3,4-bisphosphate + H2O <=> 1D-myo-Inositol 3-phosphate + Orthophosphate (R04372, EC 3.1.3.66). Catalysed by inositol polyphosphate-4-phosphatase: INPP4B (118895783), INPP4A (118905955).
4) 1D-myo-Inositol 3-phosphate => myo-Inositol. 1D-myo-Inositol 3-phosphate + H2O <=> myo-Inositol + Orthophosphate (R01187, EC 3.1.3.25). Catalysed by myo-inositol-1(or 4)-monophosphatase: IMPA2 (118880121), IMPA1 (118883594).

## Inositol phosphate metabolism, Ins(1,3,4)P3 => phytate (module M00132, complete in this genome)
1) 1D-myo-Inositol 1,3,4-trisphosphate => 1D-myo-Inositol 1,3,4,6-tetrakisphosphate. ATP + 1D-myo-Inositol 1,3,4-trisphosphate <=> ADP + 1D-myo-Inositol 1,3,4,6-tetrakisphosphate (R03429, EC 2.7.1.159). Catalysed by inositol-1,3,4-trisphosphate 5/6-kinase / inositol-tetrakisphosphate 1-kinase: ITPK1 (118890554).
2) 1D-myo-Inositol 1,3,4,6-tetrakisphosphate => 1D-myo-Inositol 1,3,4,5,6-pentakisphosphate. ATP + 1D-myo-Inositol 1,3,4,6-tetrakisphosphate <=> ADP + 1D-myo-Inositol 1,3,4,5,6-pentakisphosphate (R03478, EC 2.7.1.140). Catalysed by inositol-polyphosphate multikinase: IPMK (118882609).
3) 1D-myo-Inositol 1,3,4,5,6-pentakisphosphate => Phytic acid. Phytic acid + ADP <=> 1D-myo-Inositol 1,3,4,5,6-pentakisphosphate + ATP (R05202, EC 2.7.1.158). Catalysed by inositol-pentakisphosphate 2-kinase: IPPK (118897014).

## Further reactions
1-Phosphatidyl-D-myo-inositol => Inositol 1-phosphate. 1-Phosphatidyl-D-myo-inositol + H2O <=> Inositol 1-phosphate + 1,2-Diacyl-sn-glycerol (R03332, EC 3.1.4.11). Catalysed by phosphatidylinositol phospholipase C, gamma-1: PLCG1; phosphatidylinositol phospholipase C, delta: PLCD3, PLCD4, PLCD1; phosphatidylinositol phospholipase C, beta: PLCB4, PLCB1, PLCB2, PLCB3; phosphatidylinositol phospholipase C, gamma-2: PLCG2; phosphatidylinositol phospholipase C, epsilon: PLCE1; phosphatidylinositol phospholipase C, zeta: PLCZ1; phosphatidylinositol phospholipase C, eta: PLCH1, PLCH2.
Inositol 1-phosphate => myo-Inositol. Inositol 1-phosphate + H2O <=> myo-Inositol + Orthophosphate (R01185, EC 3.1.3.25). Catalysed by myo-inositol-1(or 4)-monophosphatase: IMPA2, IMPA1.
3-Oxopropanoate => Acetyl-CoA. 3-Oxopropanoate + CoA + NAD+ <=> Acetyl-CoA + CO2 + NADH + H+ (R00705, EC 1.2.1.18, 1.2.1.27). Catalysed by malonate-semialdehyde dehydrogenase (acetylating) / methylmalonate-semialdehyde dehydrogenase: ALDH6A1 (118890074).
3-Oxopropanoate => Acetyl-CoA. 3-Oxopropanoate + CoA + NADP+ <=> Acetyl-CoA + CO2 + NADPH + H+ (R00706, EC 1.2.1.18). Catalysed by malonate-semialdehyde dehydrogenase (acetylating) / methylmalonate-semialdehyde dehydrogenase: ALDH6A1.
Glycerone phosphate => D-Glyceraldehyde 3-phosphate. D-Glyceraldehyde 3-phosphate <=> Glycerone phosphate (R01015, EC 5.3.1.1). Catalysed by triosephosphate isomerase (TIM): TPI1 (118901682).
myo-Inositol => D-Glucuronate. myo-Inositol + Oxygen <=> D-Glucuronate + H2O (R01184, EC 1.13.99.1). Catalysed by inositol oxygenase: MIOX (118902217).
myo-Inositol => 1-Phosphatidyl-D-myo-inositol. CDP-diacylglycerol + myo-Inositol <=> CMP + 1-Phosphatidyl-D-myo-inositol (R01802, EC 2.7.8.11). Catalysed by CDP-diacylglycerol--inositol 3-phosphatidyltransferase: 118881360, CDIPT (118881722).
1-Phosphatidyl-D-myo-inositol => 1-Phosphatidyl-1D-myo-inositol 3-phosphate. ATP + 1-Phosphatidyl-D-myo-inositol <=> ADP + 1-Phosphatidyl-1D-myo-inositol 3-phosphate (R03362, EC 2.7.1.137, 2.7.1.154). Catalysed by phosphatidylinositol 3-kinase: PIK3C3 (118879949); phosphatidylinositol-4-phosphate 3-kinase: PIK3C2B (118897322), PIK3C2A (118899146), PIK3C2G (118902462).
1-Phosphatidyl-1D-myo-inositol 3-phosphate => 1-Phosphatidyl-D-myo-inositol. 1-Phosphatidyl-1D-myo-inositol 3-phosphate + H2O <=> 1-Phosphatidyl-D-myo-inositol + Orthophosphate (R03363, EC 3.1.3.64, 3.1.3.67). Catalysed by myotubularin: MTM1 (118888716); phosphatidylinositol-3,4,5-trisphosphate 3-phosphatase and dual-specificity protein phosphatase PTEN: PTEN (118882296).
Phosphatidylinositol-3,4,5-trisphosphate => 1-Phosphatidyl-D-myo-inositol 4,5-bisphosphate. Phosphatidylinositol-3,4,5-trisphosphate + H2O <=> 1-Phosphatidyl-D-myo-inositol 4,5-bisphosphate + Orthophosphate (R04513, EC 3.1.3.67). Catalysed by phosphatidylinositol-3,4,5-trisphosphate 3-phosphatase and dual-specificity protein phosphatase PTEN: PTEN.
1-Phosphatidyl-D-myo-inositol 4,5-bisphosphate => 1-Phosphatidyl-1D-myo-inositol 4-phosphate. 1-Phosphatidyl-D-myo-inositol 4,5-bisphosphate + H2O <=> 1-Phosphatidyl-1D-myo-inositol 4-phosphate + Orthophosphate (R04404, EC 3.1.3.36). Catalysed by inositol polyphosphate 5-phosphatase INPP5B/F: OCRL (118888920), INPP5B (118905056); inositol polyphosphate 5-phosphatase INPP5E: INPP5E (118896435); synaptojanin: SYNJ1 (118894197), SYNJ2 (118905212).
1-Phosphatidyl-1D-myo-inositol 4-phosphate => 1-Phosphatidyl-1D-myo-inositol 3,4-bisphosphate. ATP + 1-Phosphatidyl-1D-myo-inositol 4-phosphate <=> ADP + 1-Phosphatidyl-1D-myo-inositol 3,4-bisphosphate (R05795, EC 2.7.1.154). Catalysed by phosphatidylinositol-4-phosphate 3-kinase: PIK3C2B, PIK3C2A, PIK3C2G.
1-Phosphatidyl-1D-myo-inositol 3,4-bisphosphate => 1-Phosphatidyl-1D-myo-inositol 3-phosphate. 1-Phosphatidyl-1D-myo-inositol 3,4-bisphosphate + H2O <=> 1-Phosphatidyl-1D-myo-inositol 3-phosphate + Orthophosphate (R07299, EC 3.1.3.66). Catalysed by inositol polyphosphate-4-phosphatase: INPP4B, INPP4A.
1-Phosphatidyl-1D-myo-inositol 3-phosphate => 1-Phosphatidyl-1D-myo-inositol 3,5-bisphosphate. ATP + 1-Phosphatidyl-1D-myo-inositol 3-phosphate <=> ADP + 1-Phosphatidyl-1D-myo-inositol 3,5-bisphosphate (R05802, EC 2.7.1.150). Catalysed by 1-phosphatidylinositol-3-phosphate 5-kinase: PIKFYVE (118898090).
1-Phosphatidyl-1D-myo-inositol 3,5-bisphosphate => 1-Phosphatidyl-1D-myo-inositol 5-phosphate. 1-Phosphatidyl-1D-myo-inositol 3,5-bisphosphate + H2O <=> 1-Phosphatidyl-1D-myo-inositol 5-phosphate + Orthophosphate (R10928, EC 3.1.3.95). Catalysed by myotubularin: MTM1; myotubularin-related protein 1/2: MTMR1 (118888425), MTMR2 (118899254); myotubularin-related protein 3/4: MTMR3 (118879992), MTMR4 (118886943); myotubularin-related protein 6/7/8: MTMR6 (118884148), MTMR7 (118887781), MTMR8 (118889515); myotubularin-related protein 14: MTMR14 (118904340).
1-Phosphatidyl-1D-myo-inositol 5-phosphate => 1-Phosphatidyl-D-myo-inositol 4,5-bisphosphate. ATP + 1-Phosphatidyl-1D-myo-inositol 5-phosphate <=> ADP + 1-Phosphatidyl-D-myo-inositol 4,5-bisphosphate (R05803, EC 2.7.1.149). Catalysed by 1-phosphatidylinositol-5-phosphate 4-kinase: PIP4K2B (118886283), PIP4K2A (118890661), PIP4K2C (118902437), 118906040.
1-Phosphatidyl-D-myo-inositol 4,5-bisphosphate => Phosphatidylinositol-3,4,5-trisphosphate. ATP + 1-Phosphatidyl-D-myo-inositol 4,5-bisphosphate <=> ADP + Phosphatidylinositol-3,4,5-trisphosphate (R04545, EC 2.7.1.153). Catalysed by phosphatidylinositol-4,5-bisphosphate 3-kinase catalytic subunit alpha/beta/delta: PIK3CD (118892181), PIK3CA (118894592), PIK3CB (118894671); phosphatidylinositol-4,5-bisphosphate 3-kinase catalytic subunit gamma: PIK3CG (118900854).
Phosphatidylinositol-3,4,5-trisphosphate => 1-Phosphatidyl-1D-myo-inositol 3,4-bisphosphate. Phosphatidylinositol-3,4,5-trisphosphate + H2O <=> 1-Phosphatidyl-1D-myo-inositol 3,4-bisphosphate + Orthophosphate (R09827, EC 3.1.3.36, 3.1.3.86). Catalysed by inositol polyphosphate 5-phosphatase INPP5B/F: OCRL, INPP5B; phosphatidylinositol-3,4,5-trisphosphate 5-phosphatase 1: INPP5D (118898480); phosphatidylinositol-3,4,5-trisphosphate 5-phosphatase 2: INPPL1 (118899386); inositol polyphosphate 5-phosphatase INPP5E: INPP5E; synaptojanin: SYNJ1, SYNJ2.
1-Phosphatidyl-1D-myo-inositol 3,5-bisphosphate => 1-Phosphatidyl-1D-myo-inositol 3-phosphate. 1-Phosphatidyl-1D-myo-inositol 3,5-bisphosphate + H2O <=> 1-Phosphatidyl-1D-myo-inositol 3-phosphate + Orthophosphate (R12124, EC 3.1.3.-). Catalysed by phosphatidylinositol 3,5-bisphosphate 5-phosphatase: FIG4 (118905394).
1-Phosphatidyl-1D-myo-inositol 4-phosphate => 1-Phosphatidyl-D-myo-inositol. 1-Phosphatidyl-1D-myo-inositol 4-phosphate + H2O <=> 1-Phosphatidyl-D-myo-inositol + Orthophosphate (R11680, EC 3.1.3.-). Catalysed by phosphatidylinositol 4-phosphatase: SACM1L (118903364); phosphatidylinositol 4-phosphatase: INPP5F (118882578).
D-myo-Inositol 1,4,5-trisphosphate => 1D-myo-Inositol 1,4-bisphosphate. D-myo-Inositol 1,4,5-trisphosphate + H2O <=> 1D-myo-Inositol 1,4-bisphosphate + Orthophosphate (R03394, EC 3.1.3.56). Catalysed by inositol polyphosphate 5-phosphatase INPP5A: INPP5A; inositol polyphosphate 5-phosphatase INPP5J/K: INPP5K, INPP5J.
1D-myo-Inositol 1,4-bisphosphate => myo-Inositol 4-phosphate. 1D-myo-Inositol 1,4-bisphosphate + H2O <=> myo-Inositol 4-phosphate + Orthophosphate (R03393, EC 3.1.3.57). Catalysed by inositol polyphosphate 1-phosphatase: INPP1.
myo-Inositol 4-phosphate => myo-Inositol. myo-Inositol 4-phosphate + H2O <=> myo-Inositol + Orthophosphate (R01186, EC 3.1.3.25). Catalysed by myo-inositol-1(or 4)-monophosphatase: IMPA2, IMPA1.
D-myo-Inositol 1,4,5-trisphosphate => 1D-myo-Inositol 1,4,5,6-tetrakisphosphate. ATP + D-myo-Inositol 1,4,5-trisphosphate <=> ADP + 1D-myo-Inositol 1,4,5,6-tetrakisphosphate (R05800, EC 2.7.1.151). Catalysed by inositol-polyphosphate multikinase: IPMK.
1D-myo-Inositol 1,4,5,6-tetrakisphosphate => 1D-myo-Inositol 1,3,4,5,6-pentakisphosphate. ATP + 1D-myo-Inositol 1,4,5,6-tetrakisphosphate <=> ADP + 1D-myo-Inositol 1,3,4,5,6-pentakisphosphate (R05801, EC 2.7.1.151). Catalysed by inositol-polyphosphate multikinase: IPMK.
1D-myo-Inositol 1,3,4,5-tetrakisphosphate => D-myo-Inositol 1,4,5-trisphosphate. 1D-myo-Inositol 1,3,4,5-tetrakisphosphate + H2O <=> D-myo-Inositol 1,4,5-trisphosphate + Orthophosphate (R03434, EC 3.1.3.62). Catalysed by multiple inositol-polyphosphate phosphatase / 2,3-bisphosphoglycerate 3-phosphatase: MINPP1 (118882877).
1D-myo-Inositol 1,3,4-trisphosphate => 1D-myo-Inositol 1,3,4,5-tetrakisphosphate. ATP + 1D-myo-Inositol 1,3,4-trisphosphate <=> ADP + 1D-myo-Inositol 1,3,4,5-tetrakisphosphate (R03428, EC 2.7.1.159). Catalysed by inositol-1,3,4-trisphosphate 5/6-kinase / inositol-tetrakisphosphate 1-kinase: ITPK1.
Phytic acid => 1-Diphosinositol pentakisphosphate. ATP + Phytic acid <=> ADP + 1-Diphosinositol pentakisphosphate (R05799, EC 2.7.4.24). Catalysed by inositol-hexakisphosphate/diphosphoinositol-pentakisphosphate 1-kinase: PPIP5K1 (118890530), PPIP5K2 (118892104).
1-Diphosinositol pentakisphosphate => 1D-myo-Inositol 1,5-bis(diphosphate) 2,3,4,6-tetrakisphosphate. ATP + 1-Diphosinositol pentakisphosphate <=> ADP + 1D-myo-Inositol 1,5-bis(diphosphate) 2,3,4,6-tetrakisphosphate (R10548, EC 2.7.4.21). Catalysed by inositol-hexakisphosphate 5-kinase: IP6K3 (118903134), IP6K1 (118903749), IP6K2 (118903855).
Phytic acid => 5-PP-InsP5. ATP + Phytic acid <=> ADP + 5-PP-InsP5 (R09087, EC 2.7.4.21). Catalysed by inositol-hexakisphosphate 5-kinase: IP6K3, IP6K1, IP6K2.
5-PP-InsP5 => 1D-myo-Inositol 1,5-bis(diphosphate) 2,3,4,6-tetrakisphosphate. ATP + 5-PP-InsP5 <=> ADP + 1D-myo-Inositol 1,5-bis(diphosphate) 2,3,4,6-tetrakisphosphate (R08964, EC 2.7.4.24). Catalysed by inositol-hexakisphosphate/diphosphoinositol-pentakisphosphate 1-kinase: PPIP5K1, PPIP5K2.
D-myo-Inositol 1,3-bisphosphate => Inositol 1-phosphate. D-myo-Inositol 1,3-bisphosphate + H2O <=> Inositol 1-phosphate + Orthophosphate (R03330, EC 3.1.3.64). Catalysed by myotubularin: MTM1.
1D-myo-Inositol 3,4,5,6-tetrakisphosphate <=> 1D-myo-Inositol 1,3,4,5,6-pentakisphosphate. ATP + 1D-myo-Inositol 3,4,5,6-tetrakisphosphate <=> ADP + 1D-myo-Inositol 1,3,4,5,6-pentakisphosphate (R03479, EC 2.7.1.134). Catalysed by inositol-1,3,4-trisphosphate 5/6-kinase / inositol-tetrakisphosphate 1-kinase: ITPK1.
D-Glucose 6-phosphate <=> 1D-myo-Inositol 3-phosphate (R07324, EC 5.5.1.4). Catalysed by myo-inositol-1-phosphate synthase: ISYNA1 (118891820).

## Modules complete in this genome
Inositol phosphate metabolism, PI=> PIP2 => Ins(1,4,5)P3 => Ins(1,3,4,5)P4 (M00130)
Inositol phosphate metabolism, Ins(1,3,4,5)P4 => Ins(1,3,4)P3 => myo-inositol (M00131)
Inositol phosphate metabolism, Ins(1,3,4)P3 => phytate (M00132)
